L-tryptophan degradation via kynurenine pathway in Micromonospora craniellae

Class: Amino-acid degradation. Proteins placed by automatic annotation (unreviewed entries).

Sub-pathway: L-kynurenine from L-tryptophan
Step 1 of 2: tryptophan 2,3-dioxygenase (EC 1.13.11.11). Genes: kynA (D0Q02_25010, A0A372FT75)
  L-tryptophan + O2 = N-formyl-L-kynurenine [RHEA:24536]
